L-leucine degradation in Ameiurus melas

Class: Amino-acid degradation. Proteins placed by automatic annotation (unreviewed entries).

Sub-pathway: (S)-3-hydroxy-3-methylglutaryl-CoA from 3-isovaleryl-CoA
Step 1 of 3: isovaleryl-CoA dehydrogenase (EC 1.3.8.4); short-chain acyl-CoA dehydrogenase (EC 1.3.8.1). Genes: AMELA_G00123070 (A0A7J6AMY2)
  3-methylbutanoyl-CoA + oxidized [electron-transfer flavoprotein] + H(+) = 3-methylbut-2-enoyl-CoA + reduced [electron-transfer flavoprotein] [RHEA:12276]
  pentanoyl-CoA + oxidized [electron-transfer flavoprotein] + H(+) = (2E)-pentenoyl-CoA + reduced [electron-transfer flavoprotein] [RHEA:43456]
  butanoyl-CoA + oxidized [electron-transfer flavoprotein] + H(+) = (2E)-butenoyl-CoA + reduced [electron-transfer flavoprotein] [RHEA:24004]
  hexanoyl-CoA + oxidized [electron-transfer flavoprotein] + H(+) = (2E)-hexenoyl-CoA + reduced [electron-transfer flavoprotein] [RHEA:43464]
Step 2 of 3: methylcrotonoyl-CoA carboxylase (EC 6.4.1.4). Genes: AMELA_G00262190 (A0A7J5ZT21), AMELA_G00238840 (A0A7J5ZUV0)
  3-methylbut-2-enoyl-CoA + hydrogencarbonate + ATP = 3-methyl-(2E)-glutaconyl-CoA + ADP + phosphate + H(+) [RHEA:13589]
